Cellular respiration > pyruvate oxidation > mitochondrial pyruvate dehydrogenase complex > component E1 heterodimer > subunit alpha
Chenopodium quinoa, MapMan bin assignment (MapMan store resource 546)

Identifier: 2.2.1.1.1
Parent bin: Cellular respiration > pyruvate oxidation > mitochondrial pyruvate dehydrogenase complex > component E1 heterodimer

Genes assigned to this bin (2):
- aur62026523-ra
- aur62026324-ra
